Organism: Acer yangbiense. Proteins placed by automatic annotation (unreviewed entries).

Sub-pathway: S-adenosylmethioninamine from S-adenosyl-L-methionine
Step 1 of 1: adenosylmethionine decarboxylase (EC 4.1.1.50). Genes: EZV62_018054 (A0A5C7HIB3), EZV62_015697 (A0A5C7HLY9), EZV62_000425 (A0A5C7ITY8)
  S-adenosyl-L-methionine + H(+) = S-adenosyl 3-(methylsulfanyl)propylamine + CO2 [RHEA:15981]

Pathway: S-adenosylmethioninamine biosynthesis (amine and polyamine biosynthesis) in Acer yangbiense.
